# External stimuli response > salinity

Organism: Marchantia polymorpha
Source: MapMan bin assignment (MapMan store resource 538)

External stimuli response > salinity > SOS (Salt Overly Sensitive) signalling pathway (6):
mapoly0012s0106, mapoly0025s0017, mapoly0043s0025, mapoly0062s0025, mapoly0066s0053, mapoly0206s0002

External stimuli response > salinity > gibberellin-abscisic acid signalling pathways crosstalk (2):
mapoly0058s0044, mapoly0003s0271

Identifier: 26.6
Parent bin: External stimuli response
Child terms with annotated genes: External stimuli response > salinity > SOS (Salt Overly Sensitive) signalling pathway (6); External stimuli response > salinity > gibberellin-abscisic acid signalling pathways crosstalk (2)
